Squalene and cholesterol synthesis in Enterococcus faecalis ERR2221346
Subsystem of AGORA2 Enterococcus faecalis ERR2221346, a genome-scale metabolic model of Enterococcus faecalis ERR2221346, version 2.01. It holds 5 reactions and 5 genes.

1. Hydroxymethylglutaryl CoA synthase, EC 2.3.3.10
   CoA + H+ + Hydroxymethylglutaryl-CoA ⇌ Acetoacetyl-CoA + Acetyl-CoA + H2O  (cytosol)
   Genes: ERR2221346.contigs.RAST.CDS.2547

2. Mevalonate Kinase (ATP) Cytosol
   ATP + (R)-mevalonate → (R)-5-phosphonatomevalonate(3-) + ADP + H+  (cytosol)
   Genes: ERR2221346.contigs.RAST.CDS.585

3. Phosphomevalonate Kinase, Cytosol
   (R)-5-phosphonatomevalonate(3-) + ATP → (R)-5-Diphosphomevalonate + ADP  (cytosol)
   Genes: ERR2221346.contigs.RAST.CDS.587

4. Diphosphomevalonate Decarboxylase, Cytosol
   (R)-5-Diphosphomevalonate + ATP → ADP + CO2 + Isopentenyl diphosphate + phosphate  (cytosol)
   Genes: ERR2221346.contigs.RAST.CDS.586

5. Isopentenyl-Diphosphate D-Isomerase, EC 5.3.3.2
   Isopentenyl diphosphate ⇌ Dimethylallyl diphosphate  (cytosol)
   Genes: ERR2221346.contigs.RAST.CDS.588

Genes: ERR2221346.contigs.RAST.CDS.586, ERR2221346.contigs.RAST.CDS.2547, ERR2221346.contigs.RAST.CDS.588, ERR2221346.contigs.RAST.CDS.585, ERR2221346.contigs.RAST.CDS.587